UDP-alpha-D-xylose biosynthesis in Roseibium album

Class: Nucleotide-sugar biosynthesis. Proteins placed by automatic annotation (unreviewed entries).

Other members. Genes: strE (LA5096_04243, A0A0M7AW26)
